Carbohydrate-active enzymes of one genome, by CAZy family (locus or protein name [GenBank protein]).
Glycoside Hydrolases (GH) in 5 proteins; GlycosylTransferases (GT) in 5 proteins; Carbohydrate-Binding Modules (CBM) in 7 proteins

GH23
  KEA83_00210 [QUJ55581.1]
GH23+CBM50+CBM50
  KEA83_03110 [QUJ55187.1]
GH57
  KEA83_00760 [QUJ55679.1]
  KEA83_01775 [QUJ55849.1]
GH63
  KEA83_04615 [QUJ55451.1]
GT26
  KEA83_01410 [QUJ55787.1]
GT28
  KEA83_02600 (MurG) [QUJ55991.1]
GT51
  KEA83_03535 [QUJ55258.1]
GT119
  KEA83_02480 (RodA) [QUJ55973.1]
  KEA83_01920 (FtsW) [QUJ55875.1]
CBM50
  KEA83_03540 [QUJ56046.1]
  KEA83_01315 [QUJ55772.1]
  KEA83_00205 [QUJ55580.1]
  KEA83_00800 [QUJ55687.1]
CBM50+CBM50
  KEA83_02195 [QUJ55925.1]
  KEA83_04295 [QUJ55397.1]

Together, these records describe Treponema pallidum China47.